Organism: Nesidiocoris tenuis. Proteins placed by automatic annotation (unreviewed entries).

Sub-pathway: selenocysteinyl-tRNA(Sec) from L-seryl-tRNA(Sec) (archaeal/eukaryal route)
Step 2 of 2: O-phospho-L-seryl-tRNA(Sec):L-selenocysteinyl-tRNA synthase (EC 2.9.1.2). Genes: NTEN_LOCUS11266 (A0A6H5GX51)
  O-phospho-L-seryl-tRNA(Sec) + selenophosphate + H2O = L-selenocysteinyl-tRNA(Sec) + 2 phosphate [RHEA:25041]

Pathway: selenocysteinyl-tRNA(Sec) biosynthesis (aminoacyl-trna biosynthesis) in Nesidiocoris tenuis.
